Pathway: Arginine and proline metabolism - Haliovirga abyssi
KEGG pathway haby00330
Organism: Haliovirga abyssi (Prokaryotes > Bacteria > Fusobacteriota > Haliovirga)
Projected from a reference pathway through KEGG orthologs, so not all of it need apply to this organism.
Class: Metabolism > Amino acid metabolism

Proline biosynthesis, glutamate => proline (module M00015, complete in this genome):
Step 1: L-Glutamate => L-Glutamyl 5-phosphate. ATP + L-Glutamate <=> ADP + L-Glutamyl 5-phosphate (R00239, EC 2.7.2.11). Catalysed by glutamate 5-kinase: proB (HLVA_08230).
Step 2: L-Glutamyl 5-phosphate => L-Glutamate 5-semialdehyde. L-Glutamate 5-semialdehyde + Orthophosphate + NADP+ <=> L-Glutamyl 5-phosphate + NADPH + H+ (R03313, EC 1.2.1.41). Catalysed by glutamate-5-semialdehyde dehydrogenase: proA (HLVA_19170).
Step 3: L-Glutamate 5-semialdehyde <=> (S)-1-Pyrroline-5-carboxylate. L-Glutamate 5-semialdehyde <=> (S)-1-Pyrroline-5-carboxylate + H2O (R03314). Non-enzymatic.
Step 4: (S)-1-Pyrroline-5-carboxylate <=> L-Proline. L-Proline + NADP+ <=> (S)-1-Pyrroline-5-carboxylate + NADPH + H+ (R01251, EC 1.5.1.2). Catalysed by pyrroline-5-carboxylate reductase: proC (HLVA_05600).

Polyamine biosynthesis, arginine => agmatine => putrescine => spermidine (module M00133, partly present):
Step 1: L-Arginine => Agmatine. Reaction R00566. No gene is listed for this step.
Step 2: Agmatine => Putrescine. Reaction R01157. No gene is listed for this step.
Step 3: New starting compound: S-Adenosyl-L-methionine => S-Adenosylmethioninamine. S-Adenosyl-L-methionine + H+ <=> S-Adenosylmethioninamine + CO2 (R00178, EC 4.1.1.50). Catalysed by S-adenosylmethionine decarboxylase: speH (HLVA_14370).
Step 4: S-Adenosylmethioninamine + Putrescine => Spermidine. S-Adenosylmethioninamine + Putrescine <=> 5'-Methylthioadenosine + Spermidine (R01920, EC 2.5.1.16). Catalysed by spermidine synthase: speE1 (HLVA_03200), HLVA_13570.

Further reactions:
* (S)-1-Pyrroline-5-carboxylate <=> L-Proline. L-Proline + NAD+ <=> (S)-1-Pyrroline-5-carboxylate + NADH + H+ (R01248, EC 1.5.1.2). Catalysed by pyrroline-5-carboxylate reductase: proC.
* L-Ornithine => Putrescine. L-Ornithine <=> Putrescine + CO2 (R00670, EC 4.1.1.17). Catalysed by ornithine decarboxylase: HLVA_08900.
* L-1-Pyrroline-3-hydroxy-5-carboxylate => Hydroxyproline. Hydroxyproline + NAD+ <=> L-1-Pyrroline-3-hydroxy-5-carboxylate + NADH + H+ (R03291, EC 1.5.1.2). Catalysed by pyrroline-5-carboxylate reductase: proC.
* L-1-Pyrroline-3-hydroxy-5-carboxylate => Hydroxyproline. Hydroxyproline + NADP+ <=> L-1-Pyrroline-3-hydroxy-5-carboxylate + NADPH + H+ (R03293, EC 1.5.1.2). Catalysed by pyrroline-5-carboxylate reductase: proC.
* L-erythro-4-Hydroxyglutamate => (4R)-4-Hydroxy-2-oxoglutarate. L-erythro-4-Hydroxyglutamate + 2-Oxoglutarate <=> (4R)-4-Hydroxy-2-oxoglutarate + L-Glutamate (R05052, EC 2.6.1.1). Catalysed by aspartate aminotransferase: aspC (HLVA_13580).

Modules complete in this genome:
* Proline biosynthesis, glutamate => proline (M00015)
